Guanine degradation in Verruconis gallopava

Class: Purine metabolism. Proteins placed by automatic annotation (unreviewed entries).

Sub-pathway: xanthine from guanine
Step 1 of 1: guanine deaminase (EC 3.5.4.3). Genes: PV09_01193 (A0A0D2ANG4)
  guanine + H2O + H(+) = xanthine + NH4(+) [RHEA:14665]
